polyisoprenoid biosynthesis

Organism: Kalanchoe fedtschenkoi
Source: KfedtschenkoiCyc enzyme list, placed on PMN pathways by enzyme name (computationally predicted pathway/genome database)

Reaction steps:
1. geranyl diphosphate + 3-methylbut-3-en-1-yl diphosphate => (2E,6E)-farnesyl diphosphate + diphosphate (EC 2.5.1.10; FPPSYN-RXN)
   enzyme: farnesyl diphosphate synthase, encoded by Kaladp0073s0083, Kaladp0068s0320, Kaladp0089s0128, Kaladp0089s0126, Kaladp0089s0129
2. (2E,6E)-farnesyl diphosphate + 3-methylbut-3-en-1-yl diphosphate => 2-cis,6-trans,10-trans-geranylgeranyl diphosphate + diphosphate (EC 2.5.1; RXN0-5180)
   no enzyme is linked to this step in the database
3. a di-trans, poly-cis-polyisoprenyl diphosphate + 3-methylbut-3-en-1-yl diphosphate => diphosphate + a di-trans, poly-cis-polyisoprenyl diphosphate (EC 2.5.1; UPPSYN-RXN)
   no enzyme is linked to this step in the database
   follows step 1
4. an all-trans-polyisoprenyl diphosphate + 3-methylbut-3-en-1-yl diphosphate => an all-trans-polyisoprenyl diphosphate + diphosphate (EC 2.5.1; OPPSYN-RXN)
   no enzyme is linked to this step in the database
   follows step 1

Genes (5): Kaladp0073s0083, Kaladp0068s0320, Kaladp0089s0128, Kaladp0089s0126, Kaladp0089s0129

Identifier: PWYQT-4449
Pathway class: Cofactor, Carrier, and Vitamin Biosynthesis
Linked pathways: geranyl diphosphate -> geranyl diphosphate biosynthesis; all-trans-nonaprenyl diphosphate -> plastoquinol-9 biosynthesis I

Summary (from the reference record of this pathway):
General Information: Polyisoprenoid alcohols, such as polyisoprenols, are ubiquitous (even though they can be minor components) in membranes of most living organisms from bacteria, plants and mammals. They are hydrophobic linear polymers, consisting of up to twenty isoprene residues or a hundred carbon atoms (or many more in plants especially), linked head-to-tail, with a hydroxy group at one end (α-residue) and a hydrogen atom at the other (ω-end). In, polyprenols the α-residue has a double bond, which distinguishes them from the a dolichols (or dihydropolyprenols) where the double bond in the α-residue is hydroxylated. Polyisoprenoid alcohols are further differentiated by the geometrical configuration of the double bonds into three subgroups: (i) ω-di-trans-poly-cis-α, ω-tri-trans-poly-cis-α (rubber) (both subgroups are represented by the a cis,trans-polyisoprenyl diphosphate branch of this pathway), and ω-all-trans-α (an all-trans-polyisoprenyl diphosphate branch). For many years, it was assumed that polyprenols were only present in bacteria and plants, especially photosynthetic tissues, whereas dolichols were found in mammals or yeasts, but it is now known that dolichols can also occur at low levels in bacteria and plants and polyprenols in animal cells. Within a given species, components of one chain-length may predominate, but other homologues are usually present. The chain length of the main polyisoprenoid alcohols varies from 11 isoprene units in eubacteria, to 16 or 17 in Drosophila, 15 and 16 in yeasts, 19 in hamsters and 20 in pigs and humans. In plants, the range is from 8 to 22 units, but some species of plant have an additional class of polyprenols with up to 5000 units (rubbers [PMID 10803889]). In tissues, polyisoprenoid alcohols can be present in the free form, esterified with acetate or fatty acids, phosphorylated or monoglycosylated phosphorylated (various forms), depending on species and tissue. In Arabidopsis and many other higher plants, one of the most common trans-polyisoprenol is all-trans-nonaprenyl diphosphate, which contains nine isoprene units and is essential in the biosynthesis of plant quinones, such as ubiquinone-9 (UQ-9) and plastoquinone-9 (PQ-9) [PMID 12437513]. Plastoquinone and ubiquinone are known to be major prenylquinones in plants. Plastoquinone is essential for photosynthetic electron transfer in the chloroplast and ubiquinone is essential for respiratory electron transfer in the mitochondrion. Both quinones have the isoprenylated tail in the quinone structure moiety and the length of the prenyl side chain differs between species. Most plants possess nine or 10 units of the isoprenoid side chain of plastoquinone and ubiquinone: Arabidopsis contains PQ-9 and UQ-9. Two polyprenyl diphosphate synthases catalyzing this reaction have been identified in Arabidopsis (SPS1 and SPS2). SPS1 was shown to catalyze the formation of a range of polyprenyl diphosphate products when incubated in the presence of isopentenyl diphosphate and (2E,6E)-farnesyl diphosphate or geranylgeranyl diphosphate [PMID 15653808].
